Biosynthesis of vancomycin group antibiotics - Undibacterium sp. KW1
KEGG pathway und01055
Organism: Undibacterium sp. KW1 (Prokaryotes > Bacteria > Betaproteobacteria > Undibacterium)
Genes are placed on KEGG's reference pathway by orthology. The organism may not use every step.
Class: Metabolism > Metabolism of terpenoids and polyketides

Reactions
dTDP-glucose => dTDP-4-oxo-6-deoxy-D-glucose. dTDP-glucose <=> dTDP-4-oxo-6-deoxy-D-glucose + H2O (R06513, EC 4.2.1.46). Catalysed by dTDP-glucose 4,6-dehydratase: rmlB (UNDKW_4610).
(S)-4-Hydroxymandelate => 4-Hydroxyphenylglyoxylate. (S)-4-Hydroxymandelate + Oxygen <=> 4-Hydroxyphenylglyoxylate + Hydrogen peroxide (R06633, EC 1.1.3.46). Catalysed by 4-hydroxymandelate oxidase: UNDKW_2976.

Compounds on the reference map, across all species
L-Tyrosine; Malonyl-CoA; dTDP-glucose; 3-(4-Hydroxyphenyl)pyruvate; (S)-4-Hydroxymandelate; 4-Hydroxyphenylglyoxylate; dTDP-3,4-dioxo-2,6-dideoxy-D-glucose; Vancomycin; dTDP-4-oxo-6-deoxy-D-glucose; Chloroeremomycin; 3,5-Dihydroxy-phenylglycine; dTDP-3-amino-2,3,6-trideoxy-4-keto-D-glucose; dTDP-3-amino-2,3,6-trideoxy-C-methyl-D-erythro-hexopyranos-4-ulose; dTDP-L-4-oxovancosamine; dTDP-L-epivancosamine; dTDP-L-vancosamine; L-4-Hydroxyphenylglycine; 3,5-Dihydroxyphenylacetyl-CoA; 3,5-Dihydroxyphenylglyoxylate

Related pathways
Phenylalanine, tyrosine and tryptophan biosynthesis; Amino sugar and nucleotide sugar metabolism; Pyruvate metabolism
